Nicotinate and nicotinamide metabolism - Allosphingosinicella flava
KEGG pathway sflv00760
Organism: Allosphingosinicella flava (Prokaryotes > Bacteria > Alphaproteobacteria > Allosphingosinicella)
Projected from a reference pathway through KEGG orthologs, so not all of it need apply to this organism.
Class: Metabolism > Metabolism of cofactors and vitamins

[NAD biosynthesis, aspartate => quinolinate => NAD (module M00115, complete in this genome)]
1) L-Aspartate => Iminoaspartate. L-Aspartate + Oxygen <=> Iminoaspartate + Hydrogen peroxide (R00481, EC 1.4.3.16). Catalysed by L-aspartate oxidase: nadB (IC614_09145).
2) Iminoaspartate => Quinolinate. Quinolinate + 2 H2O + Orthophosphate <=> Iminoaspartate + Glycerone phosphate (R04292, EC 2.5.1.72). Catalysed by quinolinate synthase: nadA (IC614_00840).
3) Quinolinate => Nicotinate D-ribonucleotide. Nicotinate D-ribonucleotide + Diphosphate + CO2 <=> Quinolinate + 5-Phospho-alpha-D-ribose 1-diphosphate (R03348, EC 2.4.2.19). Catalysed by nicotinate-nucleotide pyrophosphorylase (carboxylating): nadC (IC614_00845).
4) Nicotinate D-ribonucleotide <=> Deamino-NAD+. ATP + Nicotinate D-ribonucleotide <=> Diphosphate + Deamino-NAD+ (R03005, EC 2.7.7.18). Catalysed by nicotinate-nucleotide adenylyltransferase: IC614_07400.
5) Deamino-NAD+ => NAD+. ATP + Deamino-NAD+ + L-Glutamine + H2O <=> AMP + Diphosphate + NAD+ + L-Glutamate (R00257, EC 6.3.5.1). Catalysed by NAD+ synthase (glutamine-hydrolysing): IC614_08640.

[Further reactions]
  Succinate semialdehyde => Succinate. Succinate semialdehyde + NAD+ + H2O <=> Succinate + NADH + H+ (R00713, EC 1.2.1.16). Catalysed by succinate-semialdehyde dehydrogenase / glutarate-semialdehyde dehydrogenase: IC614_04000.
  Succinate semialdehyde => Succinate. Succinate semialdehyde + NADP+ + H2O <=> Succinate + NADPH + H+ (R00714, EC 1.2.1.16, 1.2.1.79). Catalysed by succinate-semialdehyde dehydrogenase / glutarate-semialdehyde dehydrogenase: IC614_04000.
  Nicotinate D-ribonucleotide => Nicotinate D-ribonucleoside. Nicotinate D-ribonucleotide + H2O <=> Nicotinate D-ribonucleoside + Orthophosphate (R03346, EC 3.1.3.5). Catalysed by 5'-nucleotidase: IC614_04865; 5'/3'-nucleotidase: surE (IC614_01995).
  Deamino-NAD+ => Nicotinate D-ribonucleotide. Deamino-NAD+ + H2O <=> AMP + Nicotinate D-ribonucleotide (R03004, EC 3.6.1.22, 3.6.1.9). Catalysed by NAD+ diphosphatase: nudC (IC614_10865); nucleoside triphosphate diphosphatase: mazG (IC614_03635).
  NAD+ => Nicotinamide D-ribonucleotide. NAD+ + H2O <=> AMP + Nicotinamide D-ribonucleotide (R00103, EC 3.6.1.22, 3.6.1.9). Catalysed by NAD+ diphosphatase: nudC; nucleoside triphosphate diphosphatase: mazG.
  Nicotinamide D-ribonucleotide <=> NAD+. ATP + Nicotinamide D-ribonucleotide <=> Diphosphate + NAD+ (R00137, EC 2.7.7.18). Catalysed by nicotinate-nucleotide adenylyltransferase: IC614_07400.
  NAD+ => NADP+. ATP + NAD+ <=> ADP + NADP+ (R00104, EC 2.7.1.23). Catalysed by NAD+ kinase: IC614_04045.
  NAD+ => Nicotinamide. NAD+ + Histone N6-acetyl-L-lysine + H2O <=> Nicotinamide + Histone-L-lysine + O-Acetyl-ADP-ribose + H+ (R10633, EC 2.3.1.286). Catalysed by NAD-dependent protein deacetylase/lipoamidase: IC614_06080.
  NAD+ => Nicotinamide. NAD+ + Protein N6-acetyl-L-lysine + H2O <=> Nicotinamide + Protein lysine + O-Acetyl-ADP-ribose + H+ (R10634, EC 2.3.1.286). Catalysed by NAD-dependent protein deacetylase/lipoamidase: IC614_06080.
  NAD+ <=> NADP+. NADPH + NAD+ + H+ <=> NADP+ + NADH + H+ (R13176, EC 7.1.1.1). Catalysed by proton-translocating NAD(P)+ transhydrogenase subunit alpha: IC614_05930, IC614_05940; proton-translocating NAD(P)+ transhydrogenase subunit beta: IC614_05925.
  Nicotinamide D-ribonucleotide => Nicotinate D-ribonucleotide. Nicotinamide D-ribonucleotide + H2O <=> Nicotinate D-ribonucleotide + Ammonia (R02322, EC 3.5.1.42). Catalysed by nicotinamide-nucleotide amidase: IC614_03595, IC614_08635.
  Nicotinamide D-ribonucleotide => Nicotinamide-beta-riboside. Nicotinamide D-ribonucleotide + H2O <=> Nicotinamide-beta-riboside + Orthophosphate (R02323, EC 3.1.3.5). Catalysed by 5'-nucleotidase: IC614_04865; 5'/3'-nucleotidase: surE.

[Modules complete in this genome]
  NAD biosynthesis, aspartate => quinolinate => NAD (M00115)
